A KEGG organism pathway
Organism: Neogale vison (American mink) (Eukaryotes > Animals > Mammals > Carnivora)
The steps and any description are KEGG's general ones. This genome's genes are matched to them by orthology.

[Interactions and regulation (reference wiring, genes placed by orthology)]
CACNA1G/CACNA1H/CACNA1I is linked to TRPC1/TRPC4/TRPC5 (relation type not given).
GABBR1/GABBR2 is linked to KCNJ11 group (KCNJ11, KCNJ3, KCNJ6, KCNJ9, KCNJ5) (relation type not given).
Estradiol-17beta is linked to KISS1 (relation type not given).
KISS1 is linked to KISS1R (relation type not given).
KISS1R is linked to GNAQ/GNA11, PIK3R3 group (PIK3R3, PIK3R2, PIK3R1, PIK3CD, PIK3CA, PIK3CB) and ARRB2/ARRB1 (relation type not given).
GNAQ/GNA11 is linked to PLCB3/PLCB1/PLCB4 (relation type not given).
PLCB3/PLCB1/PLCB4 is linked to Diacylglycerol and D-myo-Inositol 1,4,5-trisphosphate (relation type not given).
Diacylglycerol is linked to PRKCA/PRKCB/PRKCG, TRPC1/TRPC4/TRPC5 and KCNJ11 group (relation type not given).
PRKCA/PRKCB/PRKCG is linked to HRAS group (HRAS, KRAS, NRAS, 122899136 [NRAS]) and KCNN1 group (KCNN1, KCNN2, KCNN3, KCNN4) (relation type not given).
HRAS group is linked to RAF1 (relation type not given).
RAF1 is linked to MAP2K1/MAP2K2 (relation type not given).
MAP2K1/MAP2K2 is linked to MAPK3/MAPK1 (relation type not given).
MAPK3/MAPK1 is linked to GNRH1/122916209 [GNRH] (relation type not given).
D-myo-Inositol 1,4,5-trisphosphate is linked to ITPR1/ITPR2/ITPR3 (relation type not given).
ITPR1/ITPR2/ITPR3 is linked to Calcium cation (relation type not given).
Calcium cation is linked to PRKCA/PRKCB/PRKCG (relation type not given).
ARRB2/ARRB1 is linked to MAPK3/MAPK1 (relation type not given).
PIK3R3 group is linked to AKT1/AKT2/AKT3 (relation type not given).
AKT1/AKT2/AKT3 is linked to GNRH1/122916209 [GNRH] (relation type not given).
Testosterone is linked to KISS1 (relation type not given).
Estradiol-17beta is linked to ESR2 and GPER1 (relation type not given).
ESR2 is linked to CACNA1G, CACNA1H and CACNA1I (relation type not given).

[Genes]
PIK3CD (122899425): phosphatidylinositol 4,5-bisphosphate 3-kinase catalytic subunit delta isoform isoform X1 [K00922; EC 2.7.1.153]
PIK3CA (122908712): phosphatidylinositol 4,5-bisphosphate 3-kinase catalytic subunit alpha isoform [K00922; EC 2.7.1.153]
PIK3CB (122908899): phosphatidylinositol 4,5-bisphosphate 3-kinase catalytic subunit beta isoform [K00922; EC 2.7.1.153]
PIK3R3 (122899916): phosphatidylinositol 3-kinase regulatory subunit gamma [K02649]
PIK3R2 (122909588): phosphatidylinositol 3-kinase regulatory subunit beta [K02649]
PIK3R1 (122918946): phosphatidylinositol 3-kinase regulatory subunit alpha isoform X1 [K02649]
PRKCA (122906063): protein kinase C alpha type [K02677; EC 2.7.11.13]
HRAS (122913220): GTPase HRas isoform X1 [K02833]
GPER1 (122896003): G-protein coupled estrogen receptor 1 [K04246]
RAF1 (122909192): RAF proto-oncogene serine/threonine-protein kinase isoform X1 [K04366; EC 2.7.11.1]
MAP2K1 (122892965): dual specificity mitogen-activated protein kinase kinase 1 [K04368; EC 2.7.12.2]
MAP2K2 (122909871): dual specificity mitogen-activated protein kinase kinase 2 [K04369; EC 2.7.12.2]
MAPK3 (122895342): mitogen-activated protein kinase 3 [K04371; EC 2.7.11.24]
MAPK1 (122903200): mitogen-activated protein kinase 1 [K04371; EC 2.7.11.24]
ARRB2 (122906677): beta-arrestin-2 isoform X1 [K04439]
ARRB1 (122912577): beta-arrestin-1 isoform X1 [K04439]
AKT1 (122894172): RAC-alpha serine/threonine-protein kinase [K04456; EC 2.7.11.1]
AKT2 (122912036): RAC-beta serine/threonine-protein kinase isoform X1 [K04456; EC 2.7.11.1]
AKT3 (122918524): RAC-gamma serine/threonine-protein kinase isoform X1 [K04456; EC 2.7.11.1]
GABBR1 (122915043): gamma-aminobutyric acid type B receptor subunit 1 isoform X1 [K04615]
GABBR2 (122917419): gamma-aminobutyric acid type B receptor subunit 2 [K04615]
GNAQ (122917675): guanine nucleotide-binding protein G(q) subunit alpha [K04634]
GNA11 (122909893): guanine nucleotide-binding protein subunit alpha-11 [K04635]
CACNA1C (122892214): voltage-dependent L-type calcium channel subunit alpha-1C [K04850]
CACNA1D (122909338): voltage-dependent L-type calcium channel subunit alpha-1D isoform X1 [K04851]
CACNA1F (122897554): voltage-dependent L-type calcium channel subunit alpha-1F isoform X1 [K04853]
CACNA1G (122906574): voltage-dependent T-type calcium channel subunit alpha-1G isoform X1 [K04854]
CACNA1H (122896088): voltage-dependent T-type calcium channel subunit alpha-1H isoform X1 [K04855]
CACNA1I (122890844): voltage-dependent T-type calcium channel subunit alpha-1I [K04856]
CACNA1S (122918773): voltage-dependent L-type calcium channel subunit alpha-1S [K04857]
KCNN1 (122909596): potassium intermediate/small conductance calcium-activated channel subfamily N member 1 [K04942]
KCNN2 (122916068): potassium intermediate/small conductance calcium-activated channel subfamily N member 2 [K04943]
KCNN3 (122918242): potassium intermediate/small conductance calcium-activated channel subfamily N member 3 [K04944]
KCNN4 (122911981): potassium intermediate/small conductance calcium-activated channel subfamily N member 4 [K04945]
HCN1 (122894416): hyperpolarization activated cyclic nucleotide-gated potassium channel 1 [K04954]
HCN2 (122909977): hyperpolarization activated cyclic nucleotide-gated potassium channel 2 [K04955]
HCN3 (122918255): hyperpolarization activated cyclic nucleotide-gated potassium channel 3 [K04956]
ITPR1 (122909251): inositol 1,4,5-trisphosphate receptor type 1 isoform X1 [K04958]
ITPR2 (122891087): inositol 1,4,5-trisphosphate receptor type 2 [K04959]
ITPR3 (122910530): inositol 1,4,5-trisphosphate receptor type 3 isoform X1 [K04960]
TRPC1 (122908564): transient receptor potential cation channel subfamily C member 1 [K04964]
TRPC4 (122907034): transient receptor potential cation channel subfamily C member 4 [K04967]
TRPC5 (122896345): transient receptor potential cation channel subfamily C member 5 [K04968]
KCNJ3 (122902504): G protein-activated inward rectifier potassium channel 1 [K04997]
KCNJ5 (122914052): potassium inwardly-rectifying channel subfamily J member 5 [K04999]
KCNJ6 (122908293): G protein-activated inward rectifier potassium channel 2 isoform X1 [K05000]
KCNJ9 (122918341): potassium inwardly-rectifying channel subfamily J member 9 [K05002]
KCNJ11 (122914278): ATP-sensitive inward rectifier potassium channel 11 [K05004]
GNRH1 (122889743): gonadotropin-releasing hormone [K05252]
122916209: gonadotropin-releasing hormone [K05252]
PLCB3 (122913059): 1-phosphatidylinositol 4,5-bisphosphate phosphodiesterase beta-3 [K05858; EC 3.1.4.11]
PLCB1 (122916255): 1-phosphatidylinositol 4,5-bisphosphate phosphodiesterase beta-1 isoform X1 [K05858; EC 3.1.4.11]
PLCB4 (122916256): 1-phosphatidylinositol 4,5-bisphosphate phosphodiesterase beta-4 isoform X1 [K05858; EC 3.1.4.11]
SPP1 (122889430): osteopontin isoform X1 [K06250]
KRAS (122892446): GTPase KRas isoform X1 [K07827]
122899136: LOW QUALITY PROTEIN: GTPase NRas-like [K07828]
NRAS (122900359): GTPase NRas [K07828]
KISS1R (122910831): KISS1 receptor [K08374]
LHB (122913360): lutropin subunit beta [K08521]
CGA (122898732): glycoprotein hormones alpha chain [K08522]
ESR2 (122893461): estrogen receptor beta [K08551]
PRKCB (122895627): protein kinase C beta type isoform X1 [K19662; EC 2.7.11.13]
PRKCG (122911685): protein kinase C gamma type [K19663; EC 2.7.11.13]
KISS1 (122918191): metastasis-suppressor KiSS-1 [K23140]

This pathway is GnRH secretion - Neogale vison (American mink).
KEGG pathway nvs04929
Class: Organismal Systems > Endocrine system
